Organism: Dioscorea rotundata
Source: DrotundataCyc enzyme list, placed on PMN pathways by enzyme name (computationally predicted pathway/genome database)

Reaction steps:
1. L-aspartate + 2-oxoglutarate <=> oxaloacetate + L-glutamate (EC 2.6.1.1)
   enzyme: aspartate transaminase, encoded by DRNTG_31906, DRNTG_33825, DRNTG_17745, DRNTG_21579, DRNTG_05466, DRNTG_07190
   enzyme: aspartate aminotransferase, encoded by DRNTG_21225
2. oxaloacetate + NADH + H+ <=> (S)-malate + NAD+ (EC 1.1.1.37)
   enzyme: malate dehydrogenase, encoded by DRNTG_32165, DRNTG_32166, DRNTG_32392, DRNTG_10267, DRNTG_34127, DRNTG_11141, DRNTG_16836, DRNTG_17412, DRNTG_17455, DRNTG_01826, DRNTG_26010, DRNTG_21915, DRNTG_21916, DRNTG_05909, DRNTG_30525, DRNTG_08599

Genes (23): DRNTG_31906, DRNTG_33825, DRNTG_17745, DRNTG_21225, DRNTG_21579, DRNTG_05466, DRNTG_07190, DRNTG_32165, DRNTG_32166, DRNTG_32392, DRNTG_10267, DRNTG_34127, DRNTG_11141, DRNTG_16836, DRNTG_17412, DRNTG_17455, DRNTG_01826, DRNTG_26010, DRNTG_21915, DRNTG_21916, DRNTG_05909, DRNTG_30525, DRNTG_08599

Pathway name: L-aspartate degradation II

Identifier: MALATE-ASPARTATE-SHUTTLE-PWY
Pathway class: Generation of Precursor Metabolites and Energy
Evidence in the reference record: computational

Summary (from the reference record of this pathway):
In this eukaryotic route of aspartate degradation, aspartate is converted to malate as part of the reversible malate-aspartate shuttle. This pathway spans the mitochondrial and cytoplasmic spaces, transferring reducing equivalents across the mitochondrial membrane. It is one of several shuttle mechanisms used to transfer electrons from cytosolic NADH produced by glycolysis into the mitochondrion, because NADH itself cannot cross the inner mitochondrial membrane. Inside the mitochondrion, NADH can be oxidized by the electron transport chain to produce ATP.

In the cytosolic reactions of this shuttle shown here, oxaloacetate produced by transamination of aspartate is reduced to malate by electrons from NADH. Malate is transported into the mitochondrial matrix via the malate-α-ketoglutarate carrier. There, malate is oxidized by NAD+ back to oxaloacetate, forming NADH. Mitochondrial oxaloacetate (which also does not readily cross the inner mitochondrial membrane) is transaminated to aspartate, which can be transported back to the cytosol via the glutamate-aspartate carrier. In the cytosol, oxaloacetate is regenerated by transamination of aspartate. Because this shuttle is reversible, electrons from NADH are brought into the mitochondrion when the NADH/NAD+ ratio is higher in the cytosol than in the mitochondrial matrix. The malate-aspartate shuttle yields approximately 3 molecules of ATP per molecule of cytosolic NADH [Voet04].

In mammals, this shuttle is found in liver, heart and kidney. The malate-aspartate shuttle may be present in fungi [PMID 14622413]. In plants, however, a malate/oxaloacetate shuttle has been described [PMID 14671011].

In another route of aspartate degradation in eukaryotes and prokaryotes, aspartate is converted to the corresponding keto acid, oxaloacetate (a TCA cycle I (prokaryotic) intermediate), by the transamination reaction shown here (see pathway L-aspartate degradation I). This reversible reaction also biosynthesizes aspartate (see pathway L-aspartate biosynthesis). In addition, aspartate is a precursor for many other compounds including lysine, threonine, methionine and NAD+ (see aspartate superpathway and pathway L-aspartate biosynthesis). In mammals and most land vertebrates, aspartate can also be degraded by entering the urea cycle at the point of citrulline, and is ultimately converted to fumarate (see pathway urea cycle). In prokaryotes, aspartate can be degraded to fumarate by aspartate ammonia-lyase (see pathway L-glutamate degradation II).
